Organism: Erythrocercus mccallii. Proteins placed by automatic annotation (unreviewed entries).

Sub-pathway: acetoacetyl-CoA from succinyl-CoA
Step 1 of 1: 3-oxoacid CoA-transferase (EC 2.8.3.5). Genes: Oxct1 (ERYMCC_R02843, A0A7K5PPT3)
  a 3-oxo acid + succinyl-CoA = a 3-oxoacyl-CoA + succinate [RHEA:24564]
  acetoacetate + succinyl-CoA = acetoacetyl-CoA + succinate [RHEA:25480]

Pathway: succinyl-CoA degradation (ketone metabolism) in Erythrocercus mccallii.
